Organism: Pisum sativum
Source: MapMan bin assignment (PLAZA 5.0)

Genes assigned to this bin (1):
- Psat2g173200

MapMan bin: Coenzyme metabolism > chlorophyll metabolism > chlorophyll homeostasis > regulatory factor (BCM)
Identifier: 7.13.3.1
Parent bin: Coenzyme metabolism > chlorophyll metabolism > chlorophyll homeostasis
